# Amino acid metabolism > amino acid degradation > gamma-aminobutyrate (GABA)

Organism: Beta vulgaris subsp. vulgaris
Source: MapMan bin assignment (MapMan store resource 534)

Amino acid metabolism > amino acid degradation > gamma-aminobutyrate (GABA) > gamma-aminobutyric acid pyruvate transaminase (1):
- bv6_132200_rgkp

Amino acid metabolism > amino acid degradation > gamma-aminobutyrate (GABA) > succinate formation (1):
- bv2_047750_ktxe

Amino acid metabolism > amino acid degradation > gamma-aminobutyrate (GABA) > gamma-hydroxybutyrate formation (2):
bv5_119210_yggc, bv7_170530_ztcp

Identifier: 4.6.2
Parent bin: Amino acid metabolism > amino acid degradation
Child terms with annotated genes: Amino acid metabolism > amino acid degradation > gamma-aminobutyrate (GABA) > gamma-aminobutyric acid pyruvate transaminase (1); Amino acid metabolism > amino acid degradation > gamma-aminobutyrate (GABA) > succinate formation (1); Amino acid metabolism > amino acid degradation > gamma-aminobutyrate (GABA) > gamma-hydroxybutyrate formation (2)
